# Cornified envelope formation - Geotrypetes seraphini (Gaboon caecilian)
KEGG pathway gsh04382
Organism: Geotrypetes seraphini (Gaboon caecilian) (Eukaryotes > Animals > Amphibians > Gymnophiona)
The steps and any description are KEGG's general ones. This genome's genes are matched to them by orthology.
Class: Organismal Systems > Development and regeneration

## Interactions and regulation (reference wiring, genes placed by orthology)
Key: -> activation, -| inhibition, => induced expression, =| repressed expression, --- binding, -+- dissociation, ..> indirect effect, -/- lost interaction, ... state change.
Ultra-long-chain omega-hydroxy fatty acid --- DSG2/DSG4

## Genes
SPTLC1 (117352478): serine palmitoyltransferase 1 isoform X1 [K00654; EC 2.3.1.50]
117358112: serine palmitoyltransferase 3-like [K00654; EC 2.3.1.50]
117358113: serine palmitoyltransferase 3-like [K00654; EC 2.3.1.50]
SPTLC2 (117363788): serine palmitoyltransferase 2 isoform X1 [K00654; EC 2.3.1.50]
UGCG (117351236): ceramide glucosyltransferase isoform X1 [K00720; EC 2.4.1.80]
GBA1 (117350236): lysosomal acid glucosylceramidase isoform X1 [K01201; EC 3.2.1.45]
FURIN (117348445): furin isoform X1 [K01349; EC 3.4.21.75]
CAPN11 (117356919): calpain-11 isoform X1 [K01367; EC 3.4.22.52]
CAPN1 (117364650): calpain-1 catalytic subunit [K01367; EC 3.4.22.52]
BLMH (117348994): bleomycin hydrolase [K01372; EC 3.4.22.40]
117348897: protein-arginine deiminase type-1-like isoform X1 [K01481; EC 3.5.3.15]
117348898: protein-arginine deiminase type-1-like isoform X1 [K01481; EC 3.5.3.15]
117348899: protein-arginine deiminase type-2-like isoform X1 [K01481; EC 3.5.3.15]
HAL (117363885): histidine ammonia-lyase [K01745; EC 4.3.1.3]
PPP2R1B (117347366): serine/threonine-protein phosphatase 2A regulatory subunit A [K03456]
117369139: serine/threonine-protein phosphatase 2A regulatory subunit A [K03456]
PPP2R2B (117351498): serine/threonine-protein phosphatase 2A regulatory subunit B [K04354]
PPP2R2D (117359585): serine/threonine-protein phosphatase 2A regulatory subunit B [K04354]
PPP2R2A (117362528): serine/threonine-protein phosphatase 2A regulatory subunit B [K04354]
PPP2R2C (117362772): serine/threonine-protein phosphatase 2A regulatory subunit B [K04354]
PPP2CB (117346415): serine/threonine-protein phosphatase 2A catalytic subunit beta isoform [K04382; EC 3.1.3.16]
PPP2CA (117351727): serine/threonine-protein phosphatase 2A catalytic subunit alpha isoform [K04382; EC 3.1.3.16]
117361283: caspase 14 [K04401; EC 3.4.22.-]
KDSR (117356047): 3-ketodihydrosphingosine reductase isoform X1 [K04708; EC 1.1.1.102]
TGM1 (117350930): protein-glutamine gamma-glutamyltransferase K [K05619; EC 2.3.2.13]
117345581: protein-glutamine gamma-glutamyltransferase E-like isoform X1 [K05620; EC 2.3.2.13]
117345726: protein-glutamine gamma-glutamyltransferase E-like [K05620; EC 2.3.2.13]
117369429: protein-glutamine gamma-glutamyltransferase E-like isoform X1 [K05620; EC 2.3.2.13]
117345704: protein-glutamine gamma-glutamyltransferase 5-like [K05622; EC 2.3.2.13]
117368871: protein-glutamine gamma-glutamyltransferase 5-like [K05622; EC 2.3.2.13]
ABCA12 (117361171): glucosylceramide transporter ABCA12 isoform X1 [K05646]
TJP1 (117348400): tight junction protein 1 [K05701]
CLDN4 (117349456): claudin-4 [K06087]
CLDN3 (117349457): claudin-3 [K06087]
117359687: claudin-8-like [K06087]
117360578: claudin-4-like [K06087]
CLDN23 (117360690): claudin-23 [K06087]
117362924: claudin-22-like [K06087]
CLDN1 (117366309): claudin-1 [K06087]
OCLN (117352149): occludin [K06088]
117365609: occludin [K06088]
COL4A6 (117360838): collagen type IV alpha [K06237]
COL4A5 (117361658): collagen type IV alpha [K06237]
COL4A2 (117362742): collagen type IV alpha [K06237]
COL4A1 (117362743): collagen type IV alpha [K06237]
LAMA3 (117355388): laminin, alpha 3/5 [K06240]
LAMA5 (117369274): laminin, alpha 3/5 [K06240]
LAMB3 (117347181): laminin, beta 3 [K06244]
LAMC2 (117346916): laminin, gamma 2 [K06246]
ITGA6 (117360648): integrin alpha-6 isoform X1 [K06485]
ITGB4 (117368718): integrin beta-4 isoform X1 [K06525]
DSG2 (117355345): desmoglein 2 [K07597]
DSG4 (117355966): desmoglein 4 [K07599]
COL17A1 (117360011): collagen type XVII alpha [K07603]
117347666: keratin, type I cytoskeletal 19-like isoform X1 [K07604]
117347681: keratin, type I cytoskeletal 47 kDa-like [K07604]
117367411: keratin, type I cytoskeletal 18-like [K07604]
PRSS8 (117360314): prostasin [K08664; EC 3.4.21.-]
ST14 (117347895): suppressor of tumorigenicity 14 protein isoform X1 [K08670; EC 3.4.21.109]
117369338: suppressor of tumorigenicity 14 protein-like isoform X1 [K08670; EC 3.4.21.109]
PCSK6 (117348580): proprotein convertase subtilisin/kexin type 6 [K08672; EC 3.4.21.-]
EPHX2 (117357611): bifunctional epoxide hydrolase 2 [K08726; EC 3.3.2.10, 3.1.3.76]
SLC27A1 (117350204): long-chain fatty acid transport protein 1 [K08745; EC 6.2.1.-]
SLC27A4 (117368165): long-chain fatty acid transport protein 4 isoform X1 [K08745; EC 6.2.1.-]
JUP (117347247): junction plakoglobin [K10056]
ELOVL1 (117346396): elongation of very long chain fatty acids protein 1 [K10247; EC 2.3.1.199]
ELOVL4 (117357761): elongation of very long chain fatty acids protein 4 isoform X1 [K10249; EC 2.3.1.199]
DSP (117355748): desmoplakin [K10381]
DST (117356771): dystonin [K10382]
EVPL (117368336): envoplakin [K10383]
PPL (117369108): periplakin [K10386]
PKP1 (117347718): plakophilin 1 [K10387]
PLEC (117356037): plectin [K10388]
117359206: serine/threonine-protein phosphatase 2A regulatory subunit B'' [K11583]
PPP2R3C (117363909): serine/threonine-protein phosphatase 2A regulatory subunit B'' [K11583]
PPP2R3A (117366486): serine/threonine-protein phosphatase 2A regulatory subunit B'' [K11583]
PPP2R5D (117357322): serine/threonine-protein phosphatase 2A regulatory subunit B' [K11584]
PPP2R5A (117357600): serine/threonine-protein phosphatase 2A regulatory subunit B' [K11584]
PPP2R5E (117364180): serine/threonine-protein phosphatase 2A regulatory subunit B' [K11584]
PPP2R5C (117364311): serine/threonine-protein phosphatase 2A regulatory subunit B' [K11584]
PPP2R5B (117365324): serine/threonine-protein phosphatase 2A regulatory subunit B' [K11584]
PKP2 (117364002): plakophilin 2 [K12642]
ABHD5 (117353771): 1-acylglycerol-3-phosphate O-acyltransferase ABHD5 isoform X1 [K13699; EC 2.3.1.51]
COL7A1 (117351453): collagen type VII alpha [K16628]
GBA2 (117356953): non-lysosomal glucosylceramidase [K17108; EC 3.2.1.45]
S100A10 (117350077): protein S100-A10 [K17274]
117346462: cytochrome P450 4F22-like isoform X1 [K17731; EC 1.14.14.177]
ALOXE3 (117349536): hydroperoxide isomerase ALOXE3 [K18684; EC 4.2.1.152, 5.4.4.7]
EPHX3 (117350922): epoxide hydrolase 3 [K22368; EC 3.3.2.10]
S100A11 (117350076): protein S100-A11/13 [K23765]
117350275: protein S100-A11/13 [K23765]
117350276: protein S100-A16-like [K23768]
CERS3 (117348292): ceramide synthase 3 [K24622; EC 2.3.1.297, 2.3.1.298]
KAZN (117348829): kazrin [K28344]
PKP3 (117352377): plakophilin 3 [K28841]
